Pathway: Other glycan degradation - Cohnella cholangitidis
KEGG pathway cchl00511
Organism: Cohnella cholangitidis (Prokaryotes > Bacteria > Bacilli > Cohnella)
Projected from a reference pathway through KEGG orthologs, so not all of it need apply to this organism.
Only part of this genome's gene assignments is listed here.
Class: Metabolism > Glycan biosynthesis and metabolism

Genes
- FPL14_25775: DUF4981 domain-containing protein [K01190; EC 3.2.1.23]
- FPL14_09905: glucosylceramidase [K01201; EC 3.2.1.45]
- FPL14_15800: beta-N-acetylhexosaminidase [K12373; EC 3.2.1.52]
